NADP biosynthesis

Organism: Musa acuminata
Source: BananaCyc enzyme list, placed on PMN pathways by enzyme name (computationally predicted pathway/genome database)

Identifier: PWY-8148
Pathway class: NAD Metabolism
Linked pathways: NAD+ -> NAD Biosynthesis
Evidence in the reference record: experimental

Reactions in order:
1. NAD+ + ATP => H+ + NADP+ + ADP (EC 2.7.1, 2.7.1.23; NAD-KIN-RXN)
   enzyme: NAD kinase, encoded by MA06_G22890, MA02_G22590, MA03_G08490

Genes (3): MA06_G22890, MA02_G22590, MA03_G08490
